Carbohydrate-active enzymes of one genome, by CAZy family (JGI protein ids).
Glycoside Hydrolases (GH) in 210 proteins; GlycosylTransferases (GT) in 91 proteins; Polysaccharide Lyases (PL) in 9 proteins; Carbohydrate Esterases (CE) in 10 proteins; Auxiliary Activitys (AA) in 40 proteins; Carbohydrate-Binding Modules (CBM) in 37 proteins

GH1 (3): 6091; 5591; 2619
GH2 (6): 10948; 9343; 5014; 2553; 2121; 693
GH3 (14): 8010; 7160; 5677; 8303; 1990; 3977; 8414; 5947; 8562; 2387; 7750; 3990; 8411; 61
GH5 (8): 8373; 6417; 10602; 6854; 448; 2224; 5963; 3168
GH11 (1): 10192
GH12 (3): 5574; 2130; 1582
GH13 (4): 5354; 7710; 5343; 1781
GH13+GH133 (1): 10821
GH15 (1): 3406
GH15+CBM20 (1): 9064
GH16 (15): 6982; 6304; 4941; 9282; 2845; 8029; 5701; 1579; 6919; 2465; 7497; 2824; 1641; 3588; 10648
GH17 (5): 7147; 4601; 7692; 7166; 5491
GH18 (20): 3552; 9920; 10574; 5588; 6826; 1083; 3401; 9661; 1767; 1998; 3702; 8762; 9127; 1556; 8461; 24; 6195; 7136; 951; 8374
GH18+CBM1 (3): 2173; 4103; 5470
GH18+CBM18+CBM18 (1): 2503
GH20 (5): 3985; 7658; 5403; 1858; 7659
GH23 (1): 3443
GH24 (2): 9566; 6167
GH25 (1): 5615
GH27 (3): 7454; 1576; 4388
GH28 (1): 9800
GH30 (2): 10078; 6900
GH31 (4): 10951; 1763; 2123; 5687
GH35 (1): 3487
GH36 (2): 897; 6837
GH37 (2): 7801; 10421
GH39 (1): 6961
GH43+CBM66 (1): 477
GH43+CBM91 (1): 9306
GH47 (9): 766; 3662; 3250; 7970; 6416; 6849; 781; 7527; 7514
GH49 (1): 5426
GH55 (7): 1857; 5432; 5540; 3716; 874; 10977; 2418
GH55+CBM50 (1): 9255
GH63 (1): 1719
GH64 (2): 10649; 180
GH65 (2): 7043; 10988
GH71 (2): 3911; 5156
GH71+CBM24+CBM24 (2): 5586; 8362
GH72 (3): 8913; 4254; 507
GH72+CBM43 (1): 6721
GH75 (5): 7152; 10238; 10249; 3978; 9286
GH76 (8): 4937; 5569; 5251; 326; 4716; 5604; 3583; 1499
GH79 (4): 3808; 1543; 10968; 8220
GH81 (1): 5784
GH81+CBM92 (1): 2103
GH88 (1): 6157
GH89 (1): 6893
GH92 (8): 7494; 8237; 4631; 6149; 28; 5503; 7115; 7214
GH95 (4): 9681; 8300; 8299; 2099
GH105 (2): 6812; 3255
GH114 (1): 7869
GH115 (1): 5791
GH125 (3): 4456; 110; 5917
GH128 (6): 9240; 9109; 5642; 29; 8227; 6853
GH132 (2): 4845; 7592
GH152 (1): 3503
GH154 (1): 1736
GH184 (1): 5034
GH195 (1): 8276
GHnc (7): 2211; 8244; 4438; 2345; 5556; 516; 675
GT1 (9): 5407; 4401; 6233; 981; 8127; 253; 1160; 4099; 5449
GT2 (13): 4536; 10503; 4522; 2131; 4535; 798; 5012; 2278; 7670; 542; 4442; 387; 9378
GT3 (1): 1446
GT4 (5): 8824; 2176; 4091; 4325; 9271
GT8 (4): 3682; 6573; 5359; 421
GT15 (4): 7258; 9636; 8490; 1308
GT17 (1): 10423
GT20 (4): 10491; 10896; 1175; 6290
GT21 (1): 1811
GT22 (4): 10277; 7350; 2792; 7712
GT24 (1): 1188
GT28 (1): 5580
GT31 (3): 4905; 112; 10921
GT32 (3): 814; 10969; 3686
GT33 (1): 4683
GT34 (2): 2825; 10166
GT35 (1): 4692
GT39 (3): 3245; 5303; 4208
GT41 (1): 6544
GT48 (1): 1194
GT50 (1): 635
GT57 (2): 10523; 8683
GT58 (1): 7269
GT62 (3): 2864; 518; 4480
GT64 (2): 10970; 1167
GT66 (1): 3076
GT69 (3): 4409; 11039; 3244
GT76 (1): 4625
GT90 (5): 6177; 2670; 1003; 4448; 10797
GT139 (1): 6659
GTnc (8): 10504; 10955; 10686; 6227; 9958; 6141; 8135; 3589
PL7 (4): 7153; 9318; 3610; 8468
PL8 (1): 9268
PL20 (2): 9351; 9067
PL38 (2): 4066; 9305
CE4 (1): 3098
CE5 (5): 1921; 9727; 10191; 9435; 3609
CE9 (1): 5946
CE16 (1): 4707
AA1 (8): 3620; 320; 9295; 3024; 7032; 5033; 8975; 5514
AA2 (1): 7686
AA3 (19): 6450; 9605; 468; 9891; 2053; 284; 4007; 6709; 10582; 11058; 11014; 5330; 132; 11015; 10395; 54; 10623; 8256; 1622
AA5 (1): 2969
AA6 (1): 1021
AA7 (1): 10240
AA9 (1): 5005
AA11 (3): 1521; 4352; 4709
AA12 (2): 7526; 4811
AA13 (1): 1780
AA14 (2): 9776; 4612
CBM18+CBM18+GH18 (1): 5848
CBM18+CE4+CBM18 (2): 3969; 2277
CBM18+GH16 (1): 8500
CBM18+GH18 (1): 9254
CBM21 (1): 2220
CBM48 (1): 7868
CBM48+GH13 (1): 10706
CBM50 (4): 10451; 9529; 7094; 4510
CBM50+CBM18 (1): 1554
CBM50+CBM18+GH18 (1): 5781
CBM50+CBM50 (3): 5849; 1555; 1999
CBM50+CBM66 (1): 6764
CBM50+GH18 (1): 6300
CBMnc (3): 108; 1290; 1552

Together, these records describe Hypomyces rosellus CCMJ2808 (Hypros1).